Type II secretion/Type IV pili in Candidatus Nitrosacidococcus tergens

Genome GCF_902810445.1 (Gammaproteobacteria); 17 of 27 orthologous groups present.

- FimT, Type IV pilus assembly protein FimT or FimU (COG4970): NSCAC_RS00730 (WP_232085942.1, 148 aa), NSCAC_RS02565 (WP_197744869.1, 188 aa)
- GspD, Type II/type III secretion systems/type IV pilus secretin GspD/PulD/PilQ/YscC/InvG/EscC/HrcC,GspD/ SctC family (COG1450): NSCAC_RS00560 (WP_197744517.1, 905 aa)
- GspE, Type II secretion system/type IV pilus assembly ATPase GspE/PulE/PilB (COG2804): NSCAC_RS00495 (WP_269474122.1, 569 aa), NSCAC_RS00715 (WP_197744543.1, 573 aa)
- GspF, Type II secretion system/type IV pilus membrane platform protein GspF/PulF/PilC (COG1459): NSCAC_RS00490 (WP_197744505.1, 404 aa), NSCAC_RS00720 (WP_197744544.1, 410 aa)
- GspL, Type II secretion system/type IV pilus alignment protein GspL/PulL/PilM (COG4972): NSCAC_RS00315 (WP_197744474.1, 373 aa)
- GspM, Type II secretion system/type IV pilus alignment protein GspM/PulM/PilN (COG3166): NSCAC_RS00320 (WP_197744475.1, 195 aa), NSCAC_RS00545 (WP_197744515.1, 370 aa)
- GspO, Type II secretion system/type IV prepilin peptidase GspO/PulO/PilD (COG1989): NSCAC_RS00485 (WP_197744504.1, 289 aa)
- GspO, Type II secretion system/type IV prepilin peptidase GspO/PulO/PilD (COG2165): NSCAC_RS00725 (WP_197744545.1, 146 aa), NSCAC_RS00735 (WP_197744546.1, 137 aa)
- ComE, Type II secretion system/DNA uptake membrane channel ComE/HofQ (COG4796): NSCAC_RS00335 (WP_197744478.1, 756 aa)
- PulJ, Type II secretion system protein PulJ/XcpW (COG4795): NSCAC_RS00535 (WP_197744513.1, 224 aa), NSCAC_RS02570 (WP_197744870.1, 214 aa)
- PilO, Type II secretion system/type IV pilus alignment protein PilO (COG3167): NSCAC_RS00325 (WP_197744476.1, 202 aa)
- FimV, Type IV pilus assembly protein FimV (COG3170): NSCAC_RS05250 (WP_197743805.1, 726 aa)
- PilA, Type IV pilus major pilin PilA (COG4969): NSCAC_RS07185 (WP_197744136.1, 153 aa), NSCAC_RS07200 (WP_197744138.1, 159 aa), NSCAC_RS08905 (WP_269474121.1, 162 aa)
- PilE, Type IV pilus minor pilin/pseudopilin PilE (COG4968): NSCAC_RS02560 (WP_197745273.1, 134 aa)
- PilF, Type IV pilus assembly pilotin PilF, contains TPR repeats (COG3063): NSCAC_RS04115 (WP_232085990.1, 397 aa), NSCAC_RS05495 (WP_197743843.1, 250 aa), NSCAC_RS06620 (WP_197744036.1, 928 aa)
- PilT, Type IV pilus retraction ATPase PilT/PilU (COG2805): NSCAC_RS08300 (WP_197744338.1, 345 aa)
- PilV, Type IV pilus minor pilin/pseudopilin PilV (COG4967): NSCAC_RS02580 (WP_197744872.1, 168 aa)
Not found in this genome: EpsS (COG6003), GspC (COG3031), GspN (COG6001), GspS (COG6002), PilJ (COG6004), PilW (COG4966), PilX (COG4726), PilY1 (COG3419), PilX2 (COG6006), PilY2 (COG6005)
